Organism: Neisseria animalis. Proteins placed by automatic annotation (unreviewed entries).

Sub-pathway: phosphatidylglycerol from CDP-diacylglycerol
Step 2 of 2: phosphatidylglycerophosphatase (EC 3.1.3.27). Genes: D0T90_07610 (A0A5P3MTZ2)
  a 1,2-diacyl-sn-glycero-3-phospho-(1'-sn-glycero-3'-phosphate) + H2O = a 1,2-diacyl-sn-glycero-3-phospho-(1'-sn-glycerol) + phosphate [RHEA:33751]

Pathway: phosphatidylglycerol biosynthesis (phospholipid metabolism) in Neisseria animalis.
